Siroheme biosynthesis in Mesorhizobium australicum

Class: Porphyrin-containing compound metabolism. Proteins placed by automatic annotation (unreviewed entries).

Sub-pathway: sirohydrochlorin from precorrin-2
Step 1 of 1: precorrin-2 dehydrogenase (EC 1.3.1.76). Genes: SAMN02982922_0826 (A0A1X7MXW6), SAMN02982922_4512 (A0A1X7PJW2)
  precorrin-2 + NAD(+) = sirohydrochlorin + NADH + 2 H(+) [RHEA:15613]
